A KEGG organism pathway
Organism: Orbus wheelerorum (Prokaryotes > Bacteria > other Gammaproteobacteria > Orbus)
Derived from the reference map by orthology, which does not show that the pathway is active here.

[Genes]
* RHO14_00500: peptidylprolyl isomerase [K03767; EC 5.2.1.8]

This pathway is Viral life cycle - HIV-1 - Orbus wheelerorum.
KEGG pathway owh03250
Class: Genetic Information Processing > Information processing in viruses
